A KEGG organism pathway
Organism: Actinobacillus suis ATCC 33415 (Prokaryotes > Bacteria > other Gammaproteobacteria > Actinobacillus)
Projected from a reference pathway through KEGG orthologs, so not all of it need apply to this organism.

## Reactions
* D-Glucose 1-phosphate => dTDP-glucose. dTTP + D-Glucose 1-phosphate <=> Diphosphate + dTDP-glucose (R02328, EC 2.7.7.24). Catalysed by glucose-1-phosphate thymidylyltransferase: ASU1_10625.
* dTDP-glucose => dTDP-4-oxo-6-deoxy-D-glucose. dTDP-glucose <=> dTDP-4-oxo-6-deoxy-D-glucose + H2O (R06513, EC 4.2.1.46). Catalysed by dTDP-glucose 4,6-dehydratase: ASU1_10620.

The pathway described above: Acarbose and validamycin biosynthesis - Actinobacillus suis ATCC 33415
KEGG pathway ass00525
Class: Metabolism > Biosynthesis of other secondary metabolites
